AGORA2 Proteus vulgaris MGYG HGUT 02516: Unassigned
Organism: Proteus vulgaris MGYG HGUT 02516
5 reactions and 4 genes.
Reactions are grouped by the subsystem they have in other AGORA2 strains.

1. Propanoate:CoA ligase (AMP-forming) irreversible
   ATP + H+ + Propionate -> Propinol adenylate + Diphosphate  (cytoplasm)
   Genes: Proteus_vulgaris_MGYG_HGUT_02516__.RAST.CDS.2947

2. Propinol Adenylate:Coa Ligase (AMP-Forming) Ec:6.2.1.17 Ec:6.2.1.1
   Propinol adenylate + CoA <-> AMP + H+ + Propanoyl-CoA  (cytoplasm)
   Genes: Proteus_vulgaris_MGYG_HGUT_02516__.RAST.CDS.2947

3. ATP:(R)-Glycerate 3-Phosphotransferase Ec:2.7.1.31
   ATP + D-glycerate -> 3-Phospho-D-glycerate + ADP + H+  (cytoplasm)
   Genes: Proteus_vulgaris_MGYG_HGUT_02516__.RAST.CDS.1932

4. Isocitrate:NADP+ Oxidoreductase (Decarboxylating) Ec:1.1.1.42
   Isocitrate + NADP+ <-> oxalatosuccinate(3-) + H+ + NADPH  (cytoplasm)
   Genes: Proteus_vulgaris_MGYG_HGUT_02516__.RAST.CDS.1068 or Proteus_vulgaris_MGYG_HGUT_02516__.RAST.CDS.1129

5. Oxalosuccinate:NADP+ Oxidoreductase (Decarboxylating) Ec:1.1.1.42
   oxalatosuccinate(3-) + H+ -> 2-Oxoglutarate + CO2  (cytoplasm)
   Genes: Proteus_vulgaris_MGYG_HGUT_02516__.RAST.CDS.1068 or Proteus_vulgaris_MGYG_HGUT_02516__.RAST.CDS.1129